L-cysteine biosynthesis in Salmonella enterica subsp. enterica serovar Typhimurium str. SL1344

Class: Amino-acid biosynthesis. Proteins placed by automatic annotation (unreviewed entries).

Sub-pathway: L-cysteine from L-serine
Step 1 of 2: serine O-acetyltransferase (EC 2.3.1.30). Genes: cysE (SL1344_3665, A0A0H3NMX5)
  L-serine + acetyl-CoA = O-acetyl-L-serine + CoA [RHEA:24560]
Step 2 of 2: cysteine synthase (EC 2.5.1.47). Genes: cysK (SL1344_2393, A0A0H3NE44), cysM (SL1344_2403, A0A0H3NE51)
  O-acetyl-L-serine + hydrogen sulfide = L-cysteine + acetate [RHEA:14829]
